Lipoic acid metabolism - Asaia platycodi JCM 25414
KEGG pathway aply00785
Organism: Asaia platycodi JCM 25414
The steps and any description are KEGG's general ones. This genome's genes are matched to them by orthology.
Only part of this genome's gene assignments is listed here.
Class: Metabolism > Metabolism of cofactors and vitamins

Reactions:
* [Protein]-S8-aminomethyldihydrolipoyllysine + Tetrahydrofolate <=> Dihydrolipoylprotein + 5,10-Methylenetetrahydrofolate + Ammonia (R04125, EC 2.1.2.10). Catalysed by glycine cleavage system T protein (aminomethyltransferase): gcvT (JCM25414A_13550).
